pyrimidine salvage pathway

Organism: Quercus lobata
Source: ValleyoakCyc enzyme list, placed on PMN pathways by enzyme name (computationally predicted pathway/genome database)

Identifier: PWYQT-4445
Pathway class: Pyrimidine Nucleotide Biosynthesis
Linked pathways: 5-phospho-α-D-ribose 1-diphosphate -> PRPP biosynthesis; UMP -> UMP biosynthesis I

Summary (from the reference record of this pathway):
General background: Pyrimidine nucleotide are essential compounds required in a plethora of metabolic events that ensure normal growth, development and reproduction of plants [PMID 16669783]. As true for the nucleotides fabricated in the superpathway of purine nucleotides de novo biosynthesis I pyrimidines are produced in a energy consuming biosynthetic pathway (see UMP biosynthesis), hence plants have developed ways to recycle nucleosides and components in metabolic low-cost pathways such as in the pyrimidine salvage pathway (this pathway). It appears that a tight correlation exists in plants which connects pyrimidine de novo biosynthesis and salvage pathway in a coordinately regulated manner [PMID 15820655]. When cells are at rest the demand for nucleotides can be generally satisfied by reusing preformed nucleosides and bases through the corresponding salvage pathways. It has also been reported that in time of high requisition such as germination, pollen tube growth, flowering, and seed set the salvage pathway appears to be the preferred source for nucleotide production during the first few hours which only later on switches over to the de novo biosynthesis of pyrimidine nucleotides [PMID 14977572]. About the pathway: Uridine 5'-monophosphate (UMP) is the end product of the de novo biosynthesis. UMP can be recycled via two compounds involved in pyrimidine metabolism, i.e. the base uracil and the nucleoside uridine. Uracil is the only base that can be directly reused whereas pyrimidine nucleosides such as uridine and cytidine are restored to their corresponding nucleotides UMP and CMP, respectively [PMID 5075284]. The only enzyme that has been functionally characterized in the Arabidopsis pathway is the bi-functional uridine kinase/ uracil phosphoribosyltransferase (AtUK/UPRT1). The uridine kinase activity was found in the N-terminal region of the gene whereas the uracil phosphoribosyltransferase activity was located in the C-terminal region. The molecular function of UK, i.e. catalyzing the formation of uridine 5'-monophosphate (UMP) from uridine and adenine 5'-triphosphate (ATP) and UPRT, i.e. catalyzing the formation of UMP from uracil and phosphoribosyl-α-1-pyrophosphate (PRPP), respectively was confirmed in mutants and double mutants of E. coli [PMID 17143579]. It has been shown that certain enzymes involved in salvage pathways e.g. uracil phosphoribosyltransferase (UPRT) exist in small gene families in plants with the isoforms being differentially expressed either in the cytosol or plastids [PMID 15806101] [PMID 14593172]. The two other enzymes of the Arabidopsis pyrimidine salvage pathway, i.e. the pyrimidin specific 5'-nucleotidase (EC 3.1.3.5) and the uridine nucleosidase (EC 3.2.2.3) have not yet been cloned and remain to be characterized.

Steps:
1. uridine + H2O => D-ribofuranose + uracil (EC 3.2.2.3; URIDINE-NUCLEOSIDASE-RXN)
   enzyme: uridine nucleosidase, encoded by QL07P039478
   follows step 3
2. 5-phospho-α-D-ribose 1-diphosphate + uracil => diphosphate + UMP (EC 2.4.2.9; URACIL-PRIBOSYLTRANS-RXN)
   enzyme: uracil phosphoribosyltransferase, encoded by QL07P028744, QL08P002534, QL10P004071, QL02P071668
3. UMP + H2O => uridine + phosphate (EC 3.1.3.5; RXNQT-4150)
   no enzyme is linked to this step in the database
   follows step 4
4. uridine + GTP => H+ + UMP + GDP (EC 2.7.1.48; URKI-RXN)
   no enzyme is linked to this step in the database

Genes (5): URH1, UPP, UKL4, QL10P004071, QL02P071668
